# Bacterial invasion of epithelial cells - Clarias gariepinus (North African catfish)
KEGG pathway cgar05100
Organism: Clarias gariepinus (North African catfish) (Eukaryotes > Animals > Fishes > Siluriformes)
The steps and any description are KEGG's general ones. This genome's genes are matched to them by orthology.
Class: Human Diseases > Infectious disease: bacterial

Many pathogenic bacteria can invade phagocytic and non-phagocytic cells and colonize them intracellularly, then become disseminated to other cells. Invasive bacteria induce their own uptake by non-phagocytic host cells (e.g. epithelial cells) using two mechanisms referred to as zipper model and trigger model. Listeria, Staphylococcus, Streptococcus, and Yersinia are examples of bacteria that enter using the zipper model. These bacteria express proteins on their surfaces that interact with cellular receptors, initiating signalling cascades that result in close apposition of the cellular membrane around the entering bacteria. Shigella and Salmonella are the examples of bacteria entering cells using the trigger model. These bacteria use type III secretion systems to inject protein effectors that interact with the actin cytoskeleton.

## Interactions and regulation (reference wiring, genes placed by orthology)
* cdh31 activates ctnnb1/128544436 [CTNNB1].
* ctnnb1/128544436 [CTNNB1] is linked to ctnna2/ctnna1 and arhgap10 (relation type not given).
* arhgap10 activates actb1/actb2.
* cbl ubiquitinates met.
* met phosphorylates gab1.
* gab1 activates pik3r1 group (pik3r1, pik3r3b, pik3cd, pik3cb, pik3ca, zgc:158659) and crkl/crk/128512397 [CRK].
* pik3r1 group activates cdc42l2/cdc42/128515715 [CDC42].
* cdc42l2/cdc42/128515715 [CDC42] activates wasla/128534583 [WASL].
* wasla/128534583 [WASL] activates actr2a group (actr2a, actr2b, actr3b, actr3, arpc5b, arpc5la, arpc5a, arpc4l, arpc4, arpc3, arpc1b, arpc1a, arpc2, zgc:101810, zgc:86896).
* actr2a group activates actb1/actb2.
* crkl/crk/128512397 [CRK] activates dock1.
* dock1 activates rac1b/128541292 [RAC1].
* rac1b/128541292 [RAC1] activates wasf1/wasf2.
* wasf1/wasf2 activates actr2a group.
* src/128511146 [SRC] activates hcls1/128527787 [CTTN] and ptk2aa/ptk2ab.
* hcls1/128527787 [CTTN] activates dnm1b group (dnm1b, dnm1a, dnm3a, dnm3b, dnm2b, dnm2a).
* ptk2aa/ptk2ab activates bcar1.
* bcar1 phosphorylates pxnb.
* pxnb activates actb1/actb2.
* fn1a activates itga5/itgb1a/128513116 [ITGB1].
* itga5/itgb1a/128513116 [ITGB1] activates ilk.
* ilk phosphorylates pxnb.
* 128527589 [ARHGEF26] activates rhogb/rhogd/rhoga.
* rhogb/rhogd/rhoga activates elmo1/elmo2/elmo3.
* elmo1/elmo2/elmo3 activates dock1.
* rhoac group (rhoac, rhoca, rhocb, rhoaa, rhoab, 128511466 [RHOA]) activates actb1/actb2.
* vcla/vclb activates actb1/actb2.

## Genes
* pik3cd (128510281): phosphatidylinositol-4,5-bisphosphate 3-kinase catalytic subunit alpha/beta/delta [K00922; EC 2.7.1.153]
* zgc:158659 (128510418): phosphatidylinositol-4,5-bisphosphate 3-kinase catalytic subunit alpha/beta/delta [K00922; EC 2.7.1.153]
* pik3cb (128513009): phosphatidylinositol-4,5-bisphosphate 3-kinase catalytic subunit alpha/beta/delta [K00922; EC 2.7.1.153]
* pik3ca (128542817): phosphatidylinositol-4,5-bisphosphate 3-kinase catalytic subunit alpha/beta/delta [K00922; EC 2.7.1.153]
* dnm1b (128509482): dynamin 1/3 [K01528; EC 3.6.5.5]
* dnm1a (128512134): dynamin 1/3 [K01528; EC 3.6.5.5]
* dnm3a (128514663): dynamin 1/3 [K01528; EC 3.6.5.5]
* dnm3b (128542793): dynamin 1/3 [K01528; EC 3.6.5.5]
* ctnnb1 (128520149): catenin beta 1 [K02105]
* 128544436: catenin beta 1 [K02105]
* pik3r1 (128512005): phosphoinositide-3-kinase regulatory subunit alpha/beta/delta [K02649]
* pik3r3b (128526368): phosphoinositide-3-kinase regulatory subunit alpha/beta/delta [K02649]
* 128541292: Ras-related C3 botulinum toxin substrate 1 [K04392]
* rac1b (128544162): Ras-related C3 botulinum toxin substrate 1 [K04392]
* cdc42l2 (128509943): cell division control protein 42 [K04393]
* cdc42 (128511417): cell division control protein 42 [K04393]
* 128515715: cell division control protein 42 [K04393]
* crkl (128507490): C-crk adapter molecule crk [K04438]
* 128512397: C-crk adapter molecule crk [K04438]
* crk (128533672): C-crk adapter molecule crk [K04438]
* rhoac (128510179): Ras homolog gene family, member A [K04513]
* 128511466: Ras homolog gene family, member A [K04513]
* rhoca (128527172): Ras homolog gene family, member A [K04513]
* rhocb (128529958): Ras homolog gene family, member A [K04513]
* rhoaa (128530222): Ras homolog gene family, member A [K04513]
* rhoab (128530370): Ras homolog gene family, member A [K04513]
* clta (128508725): clathrin light chain A [K04644]
* cltb (128544211): clathrin light chain B [K04645]
* cltcb (128532655): clathrin heavy chain [K04646]
* cbl (128533560): E3 ubiquitin-protein ligase CBL [K04707; EC 2.3.2.27]
* met (128532075): proto-oncogene tyrosine-protein kinase Met [K05099; EC 2.7.10.1]
* cdh31 (128519549): cadherin 1, type 1, E-cadherin [K05689]
* ctnna2 (128508570): catenin alpha [K05691]
* ctnna1 (128545669): catenin alpha [K05691]
* actb1 (128506450): actin beta/gamma 1 [K05692]
* actb2 (128518866): actin beta/gamma 1 [K05692]
* vcla (128528769): vinculin [K05700]
* vclb (128541147): vinculin [K05700]
* src (128510346): tyrosine-protein kinase Src [K05704; EC 2.7.10.2]
* 128511146: tyrosine-protein kinase Src [K05704; EC 2.7.10.2]
* fn1a (128523827): fibronectin 1 [K05717]
* 128513116: integrin beta 1 [K05719]
* itgb1a (128520101): integrin beta 1 [K05719]
* ptk2aa (128518816): focal adhesion kinase 1 [K05725; EC 2.7.10.2]
* ptk2ab (128519769): focal adhesion kinase 1 [K05725; EC 2.7.10.2]
* bcar1 (128527875): breast cancer anti-estrogen resistance 1 [K05726]
* wasf2 (128518485): WAS protein family, member 2 [K05748]
* wasf1 (128508284): WAS protein family, member 1 [K05753]
* arpc5b (128512294): actin related protein 2/3 complex, subunit 5 [K05754]
* arpc5la (128529729): actin related protein 2/3 complex, subunit 5 [K05754]
* arpc5a (128533534): actin related protein 2/3 complex, subunit 5 [K05754]
* arpc4l (128511091): actin related protein 2/3 complex, subunit 4 [K05755]
* arpc4 (128527168): actin related protein 2/3 complex, subunit 4 [K05755]
* arpc3 (128507564): actin related protein 2/3 complex, subunit 3 [K05756]
* arpc1b (128519058): actin related protein 2/3 complex, subunit 1A/1B [K05757]
* arpc1a (128519487): actin related protein 2/3 complex, subunit 1A/1B [K05757]
* zgc:86896 (128544640): actin related protein 2/3 complex, subunit 1A/1B [K05757]
* arpc2 (128524512): actin related protein 2/3 complex, subunit 2 [K05758]
* pxnb (128529844): paxillin [K05760]
* 128527787: cortactin [K06106]
* hcls1 (128534477): cortactin [K06106]
* ilk (128545706): integrin-linked kinase [K06272; EC 2.7.11.1]
* cav1 (128532097): caveolin 1 [K06278]
* shc1 (128519751): SHC-transforming protein 1 [K06279]
* itga5 (128510443): integrin alpha 5 [K06484]
* rhogb (128508081): Ras homolog gene family, member G [K07863]
* rhogd (128531709): Ras homolog gene family, member G [K07863]
* rhoga (128533266): Ras homolog gene family, member G [K07863]
* gab1 (128528597): GRB2-associated-binding protein 1 [K09593]
* elmo1 (128518309): engulfment and cell motility protein 1 [K12366]
* cav4b (128510756): caveolin 2 [K12958]
* cav4a (128511413): caveolin 2 [K12958]
* 128526413: caveolin 2 [K12958]
* cav2 (128531467): caveolin 2 [K12958]
* cav3 (128527002): caveolin 3 [K12959]
* dock1 (128540994): dedicator of cytokinesis protein 1 [K13708]
* mad2l2 (128530526): mitotic spindle assembly checkpoint protein MAD2B [K13728]
* arhgap10 (128528707): Rho GTPase-activating protein 10 [K13736]
* cd2ap (128511369): CD2-associated protein [K13738]
* 128527589: Rho guanine nucleotide exchange factor 26 [K13744]
* septin3 (128506790): septin 3/9/12 [K16938]
* septin9b (128527012): septin 3/9/12 [K16938]
* septin9a (128544352): septin 3/9/12 [K16938]
* septin12 (128544365): septin 3/9/12 [K16938]
* 128508360: septin 6/8/11 [K16939]
* septin8a (128517055): septin 6/8/11 [K16939]
* septin6 (128531518): septin 6/8/11 [K16939]
* zgc:63587 (128530023): septin 2 [K16942]
* septin2 (128532961): septin 2 [K16942]
* actr2a (128507060): actin-related protein 2 [K17260]
* actr2b (128529335): actin-related protein 2 [K17260]
* zgc:101810 (128533015): actin-related protein 2 [K17260]
* shc2 (128543113): SHC-transforming protein 2 [K17447]
* shc3 (128507586): SHC-transforming protein 3 [K17448]
* actr3b (128519800): actin-related protein 3 [K18584]
* actr3 (128524076): actin-related protein 3 [K18584]
* elmo2 (128511155): engulfment and cell motility protein 2 [K18985]
* elmo3 (128531485): engulfment and cell motility protein 3 [K19241]
* dnm2b (128506181): dynamin 2 [K23484; EC 3.6.5.5]
* dnm2a (128519454): dynamin 2 [K23484; EC 3.6.5.5]
* wasla (128511332): neural Wiskott-Aldrich syndrome protein [K23612]
* 128534583: neural Wiskott-Aldrich syndrome protein [K23612]
